Pathway: Purine metabolism - Metabacillus sediminilitoris
KEGG pathway msem00230
Organism: Metabacillus sediminilitoris (Prokaryotes > Bacteria > Bacilli > Metabacillus)
Genes are placed on KEGG's reference pathway by orthology. The organism may not use every step.
Class: Metabolism > Nucleotide metabolism

## De novo purine biosynthesis, PRPP + glutamine => IMP (module M00048, complete in this genome)
1. 5-Phospho-alpha-D-ribose 1-diphosphate + L-Glutamine => 5-Phosphoribosylamine. 5-Phosphoribosylamine + Diphosphate + L-Glutamate <=> L-Glutamine + 5-Phospho-alpha-D-ribose 1-diphosphate + H2O (R01072, EC 2.4.2.14). Catalysed by amidophosphoribosyltransferase: GMB29_01790, GMB29_13180.
2. 5-Phosphoribosylamine => 5'-Phosphoribosylglycinamide. ATP + 5-Phosphoribosylamine + Glycine <=> ADP + Orthophosphate + 5'-Phosphoribosylglycinamide (R04144, EC 6.3.4.13). Catalysed by phosphoribosylamine---glycine ligase: purD (GMB29_01810).
3. 5'-Phosphoribosylglycinamide => 5'-Phosphoribosyl-N-formylglycinamide. 10-Formyltetrahydrofolate + 5'-Phosphoribosylglycinamide <=> Tetrahydrofolate + 5'-Phosphoribosyl-N-formylglycinamide (R04325, EC 2.1.2.2). Catalysed by phosphoribosylglycinamide formyltransferase 1: purN (GMB29_01800).
4. 5'-Phosphoribosyl-N-formylglycinamide => 2-(Formamido)-N1-(5'-phosphoribosyl)acetamidine. ATP + 5'-Phosphoribosyl-N-formylglycinamide + L-Glutamine + H2O <=> ADP + Orthophosphate + 2-(Formamido)-N1-(5'-phosphoribosyl)acetamidine + L-Glutamate (R04463, EC 6.3.5.3). Catalysed by phosphoribosylformylglycinamidine synthase subunit PurS: purS (GMB29_01775); phosphoribosylformylglycinamidine synthase subunit PurQ / glutaminase: purQ (GMB29_01780); phosphoribosylformylglycinamidine synthase subunit PurL: purL (GMB29_01785).
5. 2-(Formamido)-N1-(5'-phosphoribosyl)acetamidine => Aminoimidazole ribotide. ATP + 2-(Formamido)-N1-(5'-phosphoribosyl)acetamidine <=> ADP + Orthophosphate + Aminoimidazole ribotide (R04208, EC 6.3.3.1). Catalysed by phosphoribosylformylglycinamidine cyclo-ligase: GMB29_01795.
6. Aminoimidazole ribotide => 5-Carboxyamino-1-(5-phospho-D-ribosyl)imidazole. ATP + Aminoimidazole ribotide + HCO3- <=> ADP + Orthophosphate + 5-Carboxyamino-1-(5-phospho-D-ribosyl)imidazole (R07404, EC 6.3.4.18). Catalysed by 5-(carboxyamino)imidazole ribonucleotide synthase: purK (GMB29_01760).
7. 5-Carboxyamino-1-(5-phospho-D-ribosyl)imidazole <=> 1-(5-Phospho-D-ribosyl)-5-amino-4-imidazolecarboxylate (R07405, EC 5.4.99.18). Catalysed by 5-(carboxyamino)imidazole ribonucleotide mutase: purE (GMB29_01755).
8. 1-(5-Phospho-D-ribosyl)-5-amino-4-imidazolecarboxylate <=> 1-(5'-Phosphoribosyl)-5-amino-4-(N-succinocarboxamide)-imidazole. ATP + 1-(5-Phospho-D-ribosyl)-5-amino-4-imidazolecarboxylate + L-Aspartate <=> ADP + Orthophosphate + 1-(5'-Phosphoribosyl)-5-amino-4-(N-succinocarboxamide)-imidazole (R04591, EC 6.3.2.6). Catalysed by phosphoribosylaminoimidazole-succinocarboxamide synthase: GMB29_01770.
9. 1-(5'-Phosphoribosyl)-5-amino-4-(N-succinocarboxamide)-imidazole <=> 1-(5'-Phosphoribosyl)-5-amino-4-imidazolecarboxamide. 1-(5'-Phosphoribosyl)-5-amino-4-(N-succinocarboxamide)-imidazole <=> Fumarate + 1-(5'-Phosphoribosyl)-5-amino-4-imidazolecarboxamide (R04559, EC 4.3.2.2). Catalysed by adenylosuccinate lyase: purB (GMB29_01765).
10. 1-(5'-Phosphoribosyl)-5-amino-4-imidazolecarboxamide => 1-(5'-Phosphoribosyl)-5-formamido-4-imidazolecarboxamide. 10-Formyltetrahydrofolate + 1-(5'-Phosphoribosyl)-5-amino-4-imidazolecarboxamide <=> Tetrahydrofolate + 1-(5'-Phosphoribosyl)-5-formamido-4-imidazolecarboxamide (R04560, EC 2.1.2.3). Catalysed by phosphoribosylaminoimidazolecarboxamide formyltransferase / IMP cyclohydrolase: purH (GMB29_01805).
11. 1-(5'-Phosphoribosyl)-5-formamido-4-imidazolecarboxamide <=> IMP. IMP + H2O <=> 1-(5'-Phosphoribosyl)-5-formamido-4-imidazolecarboxamide (R01127, EC 3.5.4.10). Catalysed by phosphoribosylaminoimidazolecarboxamide formyltransferase / IMP cyclohydrolase: purH.

## Adenine ribonucleotide degradation, AMP => Urate (module M00958, complete in this genome)
1. AMP => IMP. Reaction R00181. No gene is listed for this step.
2. IMP => Inosine. IMP + H2O <=> Inosine + Orthophosphate (R01126, EC 3.1.3.5). Catalysed by 5'-nucleotidase: GMB29_15650.
3. From the substrate of step 1: AMP => Adenosine. AMP + H2O <=> Adenosine + Orthophosphate (R00183, EC 3.1.3.5). Catalysed by 5'-nucleotidase: GMB29_15650.
4. Adenosine => Inosine. Adenosine + H2O <=> Inosine + Ammonia (R01560, EC 3.5.4.4). Catalysed by purine-nucleoside/S-methyl-5'-thioadenosine phosphorylase / adenosine deaminase: pgeF (GMB29_17835).
5. Inosine <=> Hypoxanthine. Inosine + Orthophosphate <=> Hypoxanthine + alpha-D-Ribose 1-phosphate (R01863, EC 2.4.2.1). Catalysed by purine-nucleoside phosphorylase: GMB29_05875, GMB29_18705; purine-nucleoside phosphorylase: deoD (GMB29_15875); purine-nucleoside/S-methyl-5'-thioadenosine phosphorylase / adenosine deaminase: pgeF; purine/pyrimidine-nucleoside phosphorylase: GMB29_11660.
6. Hypoxanthine => Xanthine. Hypoxanthine + NAD+ + H2O <=> Xanthine + NADH + H+ (R01768, EC 1.17.1.4). Catalysed by xanthine dehydrogenase molybdenum-binding subunit: pucD (GMB29_12860); xanthine dehydrogenase FAD-binding subunit: GMB29_12855; xanthine dehydrogenase iron-sulfur-binding subunit: GMB29_12865.
7. Xanthine => Urate. Xanthine + NAD+ + H2O <=> Urate + NADH + H+ (R02103, EC 1.17.1.4). Catalysed by xanthine dehydrogenase molybdenum-binding subunit: pucD; xanthine dehydrogenase FAD-binding subunit: GMB29_12855; xanthine dehydrogenase iron-sulfur-binding subunit: GMB29_12865.

## Guanine ribonucleotide biosynthesis, IMP => GDP,GTP (module M00050, complete in this genome)
1. IMP => Xanthosine 5'-phosphate. IMP + NAD+ + H2O <=> Xanthosine 5'-phosphate + NADH + H+ (R01130, EC 1.1.1.205). Catalysed by IMP dehydrogenase: guaB (GMB29_00075).
2. Xanthosine 5'-phosphate => GMP. ATP + Xanthosine 5'-phosphate + Ammonia <=> AMP + Diphosphate + GMP (R01230, EC 6.3.5.2). Catalysed by GMP synthase (glutamine-hydrolysing): guaA (GMB29_01560). Alternatively: ATP + Xanthosine 5'-phosphate + L-Glutamine + H2O <=> AMP + Diphosphate + GMP + L-Glutamate (R01231, EC 6.3.5.2). Catalysed by GMP synthase (glutamine-hydrolysing): guaA.
3. GMP <=> GDP. ATP + GMP <=> ADP + GDP (R00332, EC 2.7.4.8). Catalysed by guanylate kinase: GMB29_17680.
4. GDP <=> GTP. ATP + GDP <=> ADP + GTP (R00330, EC 2.7.4.6). Catalysed by nucleoside-diphosphate kinase: GMB29_13640, GMB29_16565.

## Adenine ribonucleotide biosynthesis, IMP => ADP,ATP (module M00049, complete in this genome)
1. IMP => N6-(1,2-Dicarboxyethyl)-AMP. GTP + IMP + L-Aspartate <=> GDP + Orthophosphate + N6-(1,2-Dicarboxyethyl)-AMP (R01135, EC 6.3.4.4). Catalysed by adenylosuccinate synthase: GMB29_26725.
2. N6-(1,2-Dicarboxyethyl)-AMP => AMP. N6-(1,2-Dicarboxyethyl)-AMP <=> Fumarate + AMP (R01083, EC 4.3.2.2). Catalysed by adenylosuccinate lyase: purB.
3. AMP <=> ADP. ATP + AMP <=> 2 ADP (R00127, EC 2.7.4.3). Catalysed by adenylate kinase: GMB29_00830.
4. ADP <=> ATP. ATP + NDP <=> ADP + Nucleoside triphosphate (R00331, EC 2.7.4.6). Catalysed by nucleoside-diphosphate kinase: GMB29_13640, GMB29_16565.

## Deoxyribonucleotide biosynthesis, ADP/GDP/CDP/UDP => dATP/dGTP/dCTP/dUTP (module M00053, complete in this genome)
1. ADP => dADP. dADP + Thioredoxin disulfide + H2O <=> Thioredoxin + ADP (R02017, EC 1.17.4.1). Catalysed by ribonucleoside-diphosphate reductase alpha chain: GMB29_03995, GMB29_19225; ribonucleoside-diphosphate reductase beta chain: GMB29_03990.
2. dADP <=> dATP. ATP + dADP <=> ADP + dATP (R01137, EC 2.7.4.6). Catalysed by nucleoside-diphosphate kinase: GMB29_13640, GMB29_16565.
3. New starting compound: GDP => dGDP. dGDP + Thioredoxin disulfide + H2O <=> GDP + Thioredoxin (R02019, EC 1.17.4.1). Catalysed by ribonucleoside-diphosphate reductase alpha chain: GMB29_03995, GMB29_19225; ribonucleoside-diphosphate reductase beta chain: GMB29_03990.
4. dGDP <=> dGTP. ATP + dGDP <=> ADP + dGTP (R01857, EC 2.7.4.6). Catalysed by nucleoside-diphosphate kinase: GMB29_13640, GMB29_16565.
5. New starting compound: CDP => dCDP. dCDP + Thioredoxin disulfide + H2O <=> Thioredoxin + CDP (R02024, EC 1.17.4.1). Catalysed by ribonucleoside-diphosphate reductase alpha chain: GMB29_03995, GMB29_19225; ribonucleoside-diphosphate reductase beta chain: GMB29_03990.
6. dCDP => dCTP. ATP + dCDP <=> ADP + dCTP (R02326, EC 2.7.4.6). Catalysed by nucleoside-diphosphate kinase: GMB29_13640, GMB29_16565.
7. New starting compound: UDP => dUDP. dUDP + Thioredoxin disulfide + H2O <=> Thioredoxin + UDP (R02018, EC 1.17.4.1). Catalysed by ribonucleoside-diphosphate reductase alpha chain: GMB29_03995, GMB29_19225; ribonucleoside-diphosphate reductase beta chain: GMB29_03990.
8. dUDP => dUTP. ATP + dUDP <=> ADP + dUTP (R02331, EC 2.7.4.6). Catalysed by nucleoside-diphosphate kinase: GMB29_13640, GMB29_16565.

## Guanine ribonucleotide degradation, GMP => Urate (module M00959, complete in this genome)
1. GMP => Guanosine. GMP + H2O <=> Guanosine + Orthophosphate (R01227, EC 3.1.3.5). Catalysed by 5'-nucleotidase: GMB29_15650.
2. Guanosine <=> Guanine. Guanosine + Orthophosphate <=> Guanine + alpha-D-Ribose 1-phosphate (R02147, EC 2.4.2.1). Catalysed by purine-nucleoside phosphorylase: GMB29_05875, GMB29_18705; purine-nucleoside phosphorylase: deoD; purine-nucleoside/S-methyl-5'-thioadenosine phosphorylase / adenosine deaminase: pgeF; purine/pyrimidine-nucleoside phosphorylase: GMB29_11660.
3. Guanine => Xanthine. Guanine + H2O <=> Xanthine + Ammonia (R01676, EC 3.5.4.3). Catalysed by guanine deaminase: GMB29_23750.
4. Xanthine => Urate. Reaction R02103 (pucD, GMB29_12855, GMB29_12865), as in step 7 of module M00958.

## Purine degradation, xanthine => urea (module M00546, partly present)
1. Xanthine => Urate. Reaction R02103 (pucD, GMB29_12855, GMB29_12865), as in step 7 of module M00958.
2. Urate => 5-Hydroxyisourate. Urate + NADH + H+ + Oxygen <=> 5-Hydroxyisourate + NAD+ + H2O (R09514, EC 1.14.13.113). Catalysed by FAD-dependent urate hydroxylase: GMB29_09145.
3. 5-Hydroxyisourate => 5-Hydroxy-2-oxo-4-ureido-2,5-dihydro-1H-imidazole-5-carboxylate. 5-Hydroxyisourate + H2O <=> 5-Hydroxy-2-oxo-4-ureido-2,5-dihydro-1H-imidazole-5-carboxylate (R06601, EC 3.5.2.17). Catalysed by 5-hydroxyisourate hydrolase: uraH (GMB29_09140).
4. 5-Hydroxy-2-oxo-4-ureido-2,5-dihydro-1H-imidazole-5-carboxylate => (S)-Allantoin. 5-Hydroxy-2-oxo-4-ureido-2,5-dihydro-1H-imidazole-5-carboxylate <=> (S)-Allantoin + CO2 (R06604, EC 4.1.1.97). Catalysed by 2-oxo-4-hydroxy-4-carboxy-5-ureidoimidazoline decarboxylase: uraD (GMB29_09150).
5. (S)-Allantoin <=> Allantoate. (S)-Allantoin + H2O <=> Allantoate (R02425, EC 3.5.2.5). Catalysed by allantoinase: GMB29_09135.
6. Allantoate <=> Urea. Reaction R02422. No gene is listed for this step.

## Further reactions
* D-Ribose 5-phosphate => 5-Phospho-alpha-D-ribose 1-diphosphate. ATP + D-Ribose 5-phosphate <=> AMP + 5-Phospho-alpha-D-ribose 1-diphosphate (R01049, EC 2.7.6.1). Catalysed by ribose-phosphate pyrophosphokinase: GMB29_00315.
* 1-(5'-Phosphoribosyl)-5-amino-4-imidazolecarboxamide <=> 5-Amino-4-imidazolecarboxyamide. 1-(5'-Phosphoribosyl)-5-amino-4-imidazolecarboxamide + Diphosphate <=> 5-Amino-4-imidazolecarboxyamide + 5-Phospho-alpha-D-ribose 1-diphosphate (R04378, EC 2.4.2.7). Catalysed by adenine phosphoribosyltransferase: GMB29_20235.
* Adenine => Hypoxanthine. Adenine + H2O <=> Hypoxanthine + Ammonia (R01244, EC 3.5.4.2). Catalysed by adenine deaminase: GMB29_01820, ade (GMB29_15500), GMB29_15775, GMB29_26315.
* Hypoxanthine => IMP. IMP + Diphosphate <=> Hypoxanthine + 5-Phospho-alpha-D-ribose 1-diphosphate (R01132, EC 2.4.2.8). Catalysed by hypoxanthine phosphoribosyltransferase: hpt (GMB29_00410).
* Adenine <=> Deoxyadenosine. Deoxyadenosine + Orthophosphate <=> Adenine + 2-Deoxy-D-ribose 1-phosphate (R02557, EC 2.4.2.1). Catalysed by purine-nucleoside phosphorylase: GMB29_05875, GMB29_18705; purine-nucleoside phosphorylase: deoD.
* Deoxyadenosine => dAMP. ATP + Deoxyadenosine <=> ADP + dAMP (R02089, EC 2.7.1.76). Catalysed by deoxyadenosine/deoxycytidine kinase: GMB29_00110.
* dAMP <=> dADP. ATP + dAMP <=> ADP + dADP (R01547, EC 2.7.4.3). Catalysed by adenylate kinase: GMB29_00830.
* dAMP <=> Deoxyadenosine. dAMP + H2O <=> Deoxyadenosine + Orthophosphate (R02088, EC 3.1.3.5). Catalysed by 5'-nucleotidase: GMB29_15650.
* Deoxyinosine <=> Hypoxanthine. Deoxyinosine + Orthophosphate <=> Hypoxanthine + 2-Deoxy-D-ribose 1-phosphate (R02748, EC 2.4.2.1). Catalysed by purine-nucleoside phosphorylase: GMB29_05875, GMB29_18705; purine-nucleoside phosphorylase: deoD.
* AMP <=> Adenine. AMP + Diphosphate <=> Adenine + 5-Phospho-alpha-D-ribose 1-diphosphate (R00190, EC 2.4.2.7). Catalysed by adenine phosphoribosyltransferase: GMB29_20235.
* Inosine => Hypoxanthine. Inosine + H2O <=> Hypoxanthine + D-Ribose (R01770, EC 3.2.2.1). Catalysed by purine nucleosidase: GMB29_15990.
* Adenosine => Adenine. Adenosine + H2O <=> Adenine + D-Ribose (R01245, EC 3.2.2.1). Catalysed by purine nucleosidase: GMB29_15990.
* Adenosine <=> Adenine. Adenosine + Orthophosphate <=> Adenine + alpha-D-Ribose 1-phosphate (R01561, EC 2.4.2.1). Catalysed by purine-nucleoside phosphorylase: GMB29_05875, GMB29_18705; purine-nucleoside phosphorylase: deoD; purine-nucleoside/S-methyl-5'-thioadenosine phosphorylase / adenosine deaminase: pgeF; purine/pyrimidine-nucleoside phosphorylase: GMB29_11660.
* Xanthine => Xanthosine 5'-phosphate. Xanthosine 5'-phosphate + Diphosphate <=> Xanthine + 5-Phospho-alpha-D-ribose 1-diphosphate (R02142, EC 2.4.2.22, 2.4.2.8). Catalysed by hypoxanthine phosphoribosyltransferase: hpt; xanthine phosphoribosyltransferase: GMB29_16260.
* Xanthosine 5'-phosphate => Xanthosine. Xanthosine 5'-phosphate + H2O <=> Xanthosine + Orthophosphate (R02719, EC 3.1.3.5). Catalysed by 5'-nucleotidase: GMB29_15650.
* Xanthosine => Xanthine. Xanthosine + H2O <=> Xanthine + D-Ribose (R02143, EC 3.2.2.1). Catalysed by purine nucleosidase: GMB29_15990.
* Xanthosine <=> Xanthine. Xanthosine + Orthophosphate <=> Xanthine + alpha-D-Ribose 1-phosphate (R02297, EC 2.4.2.1). Catalysed by purine-nucleoside phosphorylase: GMB29_05875, GMB29_18705; purine-nucleoside phosphorylase: deoD; purine/pyrimidine-nucleoside phosphorylase: GMB29_11660.
* Allantoate => (S)-Ureidoglycine. Allantoate + H2O <=> (S)-Ureidoglycine + Ammonia + CO2 (R02423, EC 3.5.3.9). Catalysed by allantoate deiminase: allC (GMB29_09105).
* Urea => HCO3- + Ammonia. Urea + 2 H2O <=> HCO3- + 2 Ammonia (R13420, EC 3.5.1.5). Catalysed by urease subunit alpha: ureC (GMB29_18890); urease subunit beta: GMB29_18895; urease subunit gamma: GMB29_18900.
* (S)-Ureidoglycine => Glycine + Oxalureate. (S)-Ureidoglycine + Glyoxylate <=> Glycine + Oxalureate (R10908, EC 2.6.1.112). Catalysed by (S)-ureidoglycine---glyoxylate transaminase: GMB29_09110.
* P1,P4-Bis(5'-adenosyl)tetraphosphate => ADP. P1,P4-Bis(5'-adenosyl)tetraphosphate + H2O <=> 2 ADP (R00125, EC 3.6.1.41). Catalysed by bis(5'-nucleosyl)-tetraphosphatase (symmetrical): GMB29_20030.
* GMP => IMP. IMP + Ammonia + NADP+ <=> GMP + NADPH + H+ (R01134, EC 1.7.1.7). Catalysed by GMP reductase: guaC (GMB29_21830).
* Guanosine => Guanine. Guanosine + H2O <=> Guanine + D-Ribose (R01677, EC 3.2.2.1). Catalysed by purine nucleosidase: GMB29_15990.
* Guanine => GMP. GMP + Diphosphate <=> Guanine + 5-Phospho-alpha-D-ribose 1-diphosphate (R01229, EC 2.4.2.22, 2.4.2.8). Catalysed by hypoxanthine phosphoribosyltransferase: hpt; xanthine phosphoribosyltransferase: GMB29_16260.
* dGTP => dGMP. dGTP + H2O <=> dGMP + Diphosphate (R01855, EC 3.6.1.-). Catalysed by XTP/dITP diphosphohydrolase: GMB29_20585.
* dGMP <=> Deoxyguanosine. dGMP + H2O <=> Deoxyguanosine + Orthophosphate (R01968, EC 3.1.3.5). Catalysed by 5'-nucleotidase: GMB29_15650.
* Deoxyguanosine <=> dGMP. ATP + Deoxyguanosine <=> ADP + dGMP (R01967, EC 2.7.1.113). Catalysed by deoxyguanosine kinase: GMB29_00115.
* dGMP <=> dGDP. ATP + dGMP <=> ADP + dGDP (R02090, EC 2.7.4.8). Catalysed by guanylate kinase: GMB29_17680.
* N6-Succino-2-amino-2'-deoxyadenylate => dZMP. N6-Succino-2-amino-2'-deoxyadenylate <=> dZMP + Fumarate (R12851, EC 4.3.2.2). Catalysed by adenylosuccinate lyase: purB.
* dZMP => dZDP. dZMP + ATP <=> dZDP + ADP (R12852, EC 2.7.4.8). Catalysed by guanylate kinase: GMB29_17680.
* dZDP => dZTP. dZDP + ATP <=> dZTP + ADP (R12853, EC 2.7.4.6). Catalysed by nucleoside-diphosphate kinase: GMB29_13640, GMB29_16565.
* Deoxyguanosine <=> Guanine. Deoxyguanosine + Orthophosphate <=> Guanine + 2-Deoxy-D-ribose 1-phosphate (R01969, EC 2.4.2.1). Catalysed by purine-nucleoside phosphorylase: GMB29_05875, GMB29_18705; purine-nucleoside phosphorylase: deoD.
* GTP => Guanosine 3'-diphosphate 5'-triphosphate. ATP + GTP <=> AMP + Guanosine 3'-diphosphate 5'-triphosphate (R00429, EC 2.7.6.5). Catalysed by GTP diphosphokinase / guanosine-3',5'-bis(diphosphate) 3'-diphosphatase: GMB29_20230; GTP pyrophosphokinase: GMB29_04995, GMB29_08780.
* Guanosine 3'-diphosphate 5'-triphosphate <=> Guanosine 3',5'-bis(diphosphate). Guanosine 3'-diphosphate 5'-triphosphate + H2O <=> Guanosine 3',5'-bis(diphosphate) + Orthophosphate (R03409, EC 3.6.1.11, 3.6.1.40). Catalysed by exopolyphosphatase / guanosine-5'-triphosphate,3'-diphosphate pyrophosphatase: ppx (GMB29_18620).
* Guanosine 3',5'-bis(diphosphate) <=> GDP. Guanosine 3',5'-bis(diphosphate) + H2O <=> GDP + Diphosphate (R00336, EC 3.1.7.2). Catalysed by GTP diphosphokinase / guanosine-3',5'-bis(diphosphate) 3'-diphosphatase: GMB29_20230.
* ITP => IDP. ITP + H2O <=> IDP + Orthophosphate (R00719, EC 3.6.1.73). Catalysed by inosine/xanthosine triphosphatase: GMB29_21190.
* IDP <=> ITP. ATP + IDP <=> ADP + ITP (R00722, EC 2.7.4.6). Catalysed by nucleoside-diphosphate kinase: GMB29_13640, GMB29_16565.
* ITP => IMP. ITP + H2O <=> IMP + Diphosphate (R00720, EC 3.6.1.66). Catalysed by XTP/dITP diphosphohydrolase: GMB29_20585.
* ADP-ribose => D-Ribose 5-phosphate. ADP-ribose + H2O <=> AMP + D-Ribose 5-phosphate (R01054, EC 3.6.1.13, 3.6.1.-). Catalysed by ADP-ribose diphosphatase: GMB29_18740.
* alpha-D-Ribose 1-phosphate <=> D-Ribose 5-phosphate (R01057, EC 5.4.2.2, 5.4.2.7). Catalysed by phosphoglucomutase: GMB29_03640; phosphopentomutase: deoB (GMB29_18710).
* XTP => Xanthosine 5'-phosphate. XTP + H2O <=> Xanthosine 5'-phosphate + Diphosphate (R02720, EC 3.6.1.66). Catalysed by XTP/dITP diphosphohydrolase: GMB29_20585.
* dIDP <=> dITP. ATP + dIDP <=> ADP + dITP (R03530, EC 2.7.4.6). Catalysed by nucleoside-diphosphate kinase: GMB29_13640, GMB29_16565.
* dITP => 2'-Deoxyinosine 5'-phosphate. dITP + H2O <=> 2'-Deoxyinosine 5'-phosphate + Diphosphate (R03531, EC 3.6.1.66). Catalysed by XTP/dITP diphosphohydrolase: GMB29_20585.
* 2',3'-Cyclic AMP => 3'-AMP. 2',3'-Cyclic AMP + H2O <=> 3'-AMP (R03537, EC 3.1.4.16). Catalysed by 2',3'-cyclic-nucleotide 2'-phosphodiesterase / 3'-nucleotidase: GMB29_14895; 2',3'-cyclic-nucleotide 2'-phosphodiesterase: GMB29_17030.
* 3'-AMP => Adenosine. 3'-AMP + H2O <=> Adenosine + Orthophosphate (R01562, EC 3.1.3.6). Catalysed by 2',3'-cyclic-nucleotide 2'-phosphodiesterase / 3'-nucleotidase: GMB29_14895.
* 2',3'-Cyclic GMP => Guanosine 3'-phosphate. 2',3'-Cyclic GMP + H2O <=> Guanosine 3'-phosphate (R05135, EC 3.1.4.16). Catalysed by 2',3'-cyclic-nucleotide 2'-phosphodiesterase / 3'-nucleotidase: GMB29_14895; 2',3'-cyclic-nucleotide 2'-phosphodiesterase: GMB29_17030.
* Guanosine 3'-phosphate => Guanosine. Guanosine 3'-phosphate + H2O <=> Guanosine + Orthophosphate (R02148, EC 3.1.3.6). Catalysed by 2',3'-cyclic-nucleotide 2'-phosphodiesterase / 3'-nucleotidase: GMB29_14895.
* Sulfate => Adenylyl sulfate. ATP + Sulfate <=> Diphosphate + Adenylyl sulfate (R00529, EC 2.7.7.4). Catalysed by sulfate adenylyltransferase: sat (GMB29_17725).
* Adenylyl sulfate => 3'-Phosphoadenylyl sulfate. ATP + Adenylyl sulfate <=> ADP + 3'-Phosphoadenylyl sulfate (R00509, EC 2.7.1.25). Catalysed by adenylylsulfate kinase: cysC (GMB29_17720).

## Modules complete in this genome
* De novo purine biosynthesis, PRPP + glutamine => IMP (M00048)
* Adenine ribonucleotide biosynthesis, IMP => ADP,ATP (M00049)
* Guanine ribonucleotide biosynthesis, IMP => GDP,GTP (M00050)
* Deoxyribonucleotide biosynthesis, ADP/GDP/CDP/UDP => dATP/dGTP/dCTP/dUTP (M00053)
* PRPP biosynthesis, ribose-5P => PRPP (M00005)
* Guanine ribonucleotide degradation, GMP => Urate (M00959)
* Adenine ribonucleotide degradation, AMP => Urate (M00958)
